Organism: Chlamydomonas reinhardtii
Source: MapMan bin assignment (MapMan 3, JGI v5.5)

Subgroup 1 (1):
CHLRE_08g372100v5

MapMan bin: protein > folding > chaperones and co-chaperones > HSP70s;protein
Parent bin: protein > folding > chaperones and co-chaperones
Child terms with annotated genes: protein > folding > chaperones and co-chaperones > HSP70s;protein > folding;stress (1)
